EMBL GEMs Pseudorhodobacter antarcticus KCTC 23700: Folate Metabolism
Organism: Pseudorhodobacter antarcticus KCTC 23700
11 reactions and 10 genes.
The model file names no subsystems; reactions are grouped by the subsystem or pathway that their identifiers have in BiGG, VMH, KEGG or MetaCyc, so a group may be only a fragment of its pathway.

reaction | equation | compartment | EC | gene rule | PMID
GCALDD: Glycolaldehyde dehydrogenase | Glycolaldehyde + H2O + NAD+ => Glycolate + 2 H+ + NADH | cytosol | 1.2.1.21 | WP_050520055.1 | -
HPPK: 2-amino-4-hydroxy-6-hydroxymethyldihydropteridine diphosphokinase | ATP + 2 Amino 4 hydroxy 6 hydroxymethyl 7 8 dihydropteridine => AMP + H+ + 2 Amino 4 hydroxy 6 hydroxymethyl 7 8 dihydropteridine diphosphate | cytosol | - | WP_082224850.1 | -
FOLD3: Dihydropteroate synthase | 4-Aminobenzoate + 2 Amino 4 hydroxy 6 hydroxymethyl 7 8 dihydropteridine diphosphate => Dihydropteroate + Diphosphate | cytosol | 2.5.1.15 | WP_050518791.1 or WP_082224850.1 | -
MTHFD: Methylenetetrahydrofolate dehydrogenase (NADP) | 5,10-Methylenetetrahydrofolate + NADP+ <=> 5,10-Methenyltetrahydrofolate + NADPH | cytosol | 1.5.1.5 | WP_050519836.1 | -
MTHFC: Methenyltetrahydrofolate cyclohydrolase | H2O + 5,10-Methenyltetrahydrofolate <=> 10-Formyltetrahydrofolate + H+ | cytosol | 3.5.4.9 | WP_050519836.1 | -
FTHFD: Formyltetrahydrofolate deformylase | 10-Formyltetrahydrofolate + H2O => Formate + H+ + 5,6,7,8-Tetrahydrofolate | cytosol | 3.5.1.10 | WP_050519273.1 | -
THFAT: Tetrahydrofolate aminomethyltransferase | H2O + 5,10-Methenyltetrahydrofolate => 5-Formyltetrahydrofolate + H+ | cytosol | 2.1.2.10 | WP_050521120.1 | -
FOMETRi: Aminomethyltransferase | 5-Formyltetrahydrofolate + H+ => H2O + 5,10-Methenyltetrahydrofolate | cytosol | 2.1.2.10 | WP_050520442.1 or WP_050520461.1 | -
FTHFCL: 5 formethyltetrahydrofolate cyclo ligase | 5-Formyltetrahydrofolate + ATP => ADP + 5,10-Methenyltetrahydrofolate + Phosphate | cytosol | 6.3.3.2 | WP_050520724.1 | -
MTHFR2: 5,10-methylenetetrahydrofolate reductase (NADH) | 2 H+ + 5,10-Methylenetetrahydrofolate + NADH => 5-Methyltetrahydrofolate + NAD+ | cytosol | 1.5.1.20 | WP_050520739.1 | -
MTHFR2_1: 5,10-methylenetetrahydrofolate reductase (NADH) | H+ + 5,10-Methylenetetrahydrofolate + NADH => 5-Methyltetrahydrofolate + NAD+ | cytosol | 1.5.1.20 | WP_050520739.1 | -